Proline biosynthesis V (from arginine)

Organism: Brachypodium distachyon
Source: Plant Reactome R-BDI-1119318; GO: L-proline biosynthetic process (GO:0055129)

Inferred computationally, by protein orthology, from the curated rice pathway; names of forms and residue numbers follow that pathway's proteins.

Part of: Amino acid biosynthesis

Steps, following the curated links (steps without a link are placed after those that make their inputs):

(1) ornithine carbamoyltransferase
Equation: L-Cit + Pi => L-Orn + CAP
Location: cytosol
Enzyme or catalyst: LOC100846818, ornithine carbamoyltransferase activity (EC 2.1.3.3)
Where:
  L-Cit = L-citrulline zwitterion
  L-Orn = L-ornithinium(1+)
  CAP = carbamoyl phosphate(2-)
Follows, from another pathway: Synthesis of L-Ornithine catalyzed by acetyltransferase (in Arginine biosynthesis); Synthesis of L-Ornithine catalyzed by deacetylase (in Arginine biosynthesis); arginase (in Citrulline biosynthesis)
Leads to: step 2
Leads on, in another pathway, to: ornithine aminotransferase (L-glutamate-5-semialdehyde to L-ornithine) (in Citrulline biosynthesis)

(2) ornithine aminotransferase
Equation: L-Orn + 2OG => L-Glu5S + L-Glu
Location: cytosol
Enzyme or catalyst: BRADI_1g13827v3, L-ornithine transaminase activity (EC 2.6.1.13)
Where:
  2OG = 2-oxoglutarate(2-)
  L-Glu5S = L-glutamic 5-semialdehyde zwitterion
  L-Glu = L-glutamate(1-)
Follows, from another pathway: arginase (in Citrulline biosynthesis); glutamate-5-semialdehyde dehydrogenase (in Citrulline biosynthesis)
Leads to: step 1
Leads on, in another pathway, to: ornithine carbamoyltransferase (L-ornithine to L-citrulline) (in Citrulline biosynthesis)

(3) pyrroline-5-carboxylate reductase
Equation: 1PYR-5COOH + NAD(P)H + H+ => L-Pro + NAD(P)+
Location: cytosol
Enzyme or catalyst: LOC100832429, pyrroline-5-carboxylate reductase activity (EC 1.5.1.2)
Where:
  1PYR-5COOH = (S)-1-pyrroline-5-carboxylate
  NAD(P)H = any of NADH, NADPH
  L-Pro = L-proline zwitterion
  NAD(P)+ = any of NAD+, NADP+

Participating genes (3): BRADI_1g13827v3, LOC100832429, LOC100846818